EMBL GEMs Lactobacillus psittaci DSM 15354: Alternate Carbon Metabolism
Organism: Lactobacillus psittaci DSM 15354
53 reactions and 31 genes.
The model file names no subsystems; reactions are grouped by the subsystem or pathway that their identifiers have in BiGG, VMH, KEGG or MetaCyc, so a group may be only a fragment of its pathway.

reaction | equation | compartment | EC | gene rule | PMID
A5PISO: Arabinose-5-phosphate isomerase | D-Ribulose 5-phosphate <-> D-Arabinose 5-phosphate | cytosol | 5.3.1.13 | - | -
AB6PGH: Arbutin 6-phosphate glucohydrolase | Arbutin 6-phosphate + H2O -> D-Glucose 6-phosphate + Hydroquinone | cytosol | 3.2.1.86 | WP_027824945.1 | -
PGMT: Phosphoglucomutase | D-Glucose 1-phosphate <-> D-Glucose 6-phosphate | cytosol | 5.4.2.5 | WP_027824704.1 or WP_027825441.1 | -
ACM6PH: N-acetylmuramate 6-phosphate hydrolase | N-acetylmuramate 6-phosphate + H2O -> N-Acetyl-D-glucosamine 6-phosphate + D-Lactate | cytosol | 4.2.1.126 | - | -
AGDC: N-acetylglucosamine-6-phosphate deacetylase | N-Acetyl-D-glucosamine 6-phosphate + H2O -> Acetate + D-Glucosamine 6-phosphate | cytosol | 3.5.1.25 | WP_027825202.1 | -
AMANAPEr: N-acetylmannosamine 6-phosphate epimerase | N-Acetyl-D-mannosamine 6-phosphate <-> N-Acetyl-D-glucosamine 6-phosphate | cytosol | 5.1.3.9 | - | -
ADNUC: Adenosine hydrolase | Adenosine + H2O -> Adenine + D-Ribose | cytosol | 3.2.2.8 | WP_034538074.1 | -
RBK: Ribokinase | ATP + D-Ribose -> ADP + H+ + Alpha-D-Ribose 5-phosphate | cytosol | 2.7.1.15 | WP_027824810.1 | -
PPM: Phosphopentomutase | Alpha-D-Ribose 1-phosphate <-> Alpha-D-Ribose 5-phosphate | cytosol | 5.4.2, 5.4.2.2, 5.4.2.7 | - | -
R5PP: Ribose 5-phosphate phosphatase | H2O + Alpha-D-Ribose 5-phosphate -> Phosphate + D-Ribose | cytosol | - | WP_027824973.1 | -
AMANK: N-acetyl-D-mannosamine kinase | N-Acetyl-D-mannosamine + ATP -> N-Acetyl-D-mannosamine 6-phosphate + ADP + H+ | cytosol | 2.7.1.60 | WP_027824741.1 | -
ARABDI: L-fucose isomerase | D Arabinose <-> D-Ribulose | cytosol | 5.3.1.3 | WP_027825816.1 | -
ARGDr: Arginine deiminase | L-Arginine + H2O -> L-Citrulline + Ammonium | cytosol | 3.5.3.6 | WP_027825850.1 | -
BGLA1: 6-phospho-beta-glucosidase | H2O + 6pgg c -> D-Glucose 6-phosphate + D-Glucose | cytosol | - | WP_027824945.1 | -
XYLI2: Xylose isomerase | D-Glucose <-> D-Fructose | cytosol | 5.3.1.5 | - | -
HEX7: Hexokinase (D-fructose:ATP) | ATP + D-Fructose -> ADP + D-Fructose 6-phosphate + H+ | cytosol | 2.7.1.4 | WP_027824925.1 | -
F6PP: D-fructose 6-phosphate phosphatase | D-Fructose 6-phosphate + H2O -> D-Fructose + Phosphate | cytosol | - | WP_027824973.1 | -
MAN6PI: Mannose-6-phosphate isomerase | D-Mannose 6-phosphate <-> D-Fructose 6-phosphate | cytosol | 5.3.1.8 | WP_027825402.1 | -
CYTDH: Cytidine hydrolase | Cytidine + H2O -> Cytosine + D-Ribose | cytosol | 3.2.2.8 | WP_027825679.1 or WP_034538074.1 | -
DRBK: Deoxyribokinase | ATP + Deoxyribose -> 2-Deoxy-D-ribose 5-phosphate + ADP + H+ | cytosol | 2.7.1.15 | WP_027824810.1 | -
DRPA: Deoxyribose-phosphate aldolase | 2-Deoxy-D-ribose 5-phosphate -> Acetaldehyde + Glyceraldehyde 3-phosphate | cytosol | 4.1.2.4 | - | -
TGBPA: Tagatose-bisphosphate aldolase | D-Tagatose 1,6-biphosphate <-> Dihydroxyacetone phosphate + Glyceraldehyde 3-phosphate | cytosol | 4.1.2.40 | WP_027825510.1 | -
G3PD2: Glycerol-3-phosphate dehydrogenase (NADP) | Glycerol 3-phosphate + NADP+ <-> Dihydroxyacetone phosphate + H+ + NADPH | cytosol | 1.1.1.94 | WP_027824739.1 | -
FAO4: Fatty acid oxidation (Butanoyl-CoA ) | Butanoyl-CoA + FAD + H2O + NAD+ -> Acetoacetyl-CoA + FADH2 + H+ + NADH | cytosol | - | - | -
FFSD: Beta-fructofuranosidase | H2O + Sucrose 6-phosphate -> D-Fructose + D-Glucose 6-phosphate | cytosol | 3.2.1.26 | WP_027824626.1 | -
FRUK: Fructose-1-phosphate kinase | ATP + D-Fructose 1-phosphate -> ADP + D-Fructose 1,6-bisphosphate + H+ | cytosol | 2.7.1.56 | WP_027824971.1 | -
GALS3: A-galactosidase (melibiose) | H2O + Melibiose -> D-Galactose + D-Glucose | cytosol | 3.2.1.22 | WP_027825794.1 | -
GALKr: Galactokinase | ATP + D-Galactose <-> ADP + Alpha-D-Galactose 1-phosphate + H+ | cytosol | 2.7.1.6 | - | -
HPYRRx: Hydroxypyruvate reductase (NADH) | H+ + Hydroxypyruvate + NADH -> (R)-Glycerate + NAD+ | cytosol | 1.1.1.81 | WP_027825258.1 | -
LACZpp: B-galactosidase | H2O + Lactose -> D-Galactose + D-Glucose | periplasm | 3.2.1.23 | - | -
MLTG5: Maltodextrin glucosidase (maltoheptaose) | H2O + Maltoheptaose -> D-Glucose + Maltohexaose | cytosol | 3.2.1.20 | WP_027825238.1 or WP_027825242.1 | -
MLTG4: Maltodextrin glucosidase (maltohexaose) | H2O + Maltohexaose -> D-Glucose + Maltopentaose | cytosol | 3.2.1.20 | WP_027825238.1 or WP_027825242.1 | -
MLTG3: Maltodextrin glucosidase (maltopentaose) | H2O + Maltopentaose -> D-Glucose + Maltotetraose | cytosol | 3.2.1.74 | WP_027825238.1 or WP_027825242.1 | -
MLTG2: Maltodextrin glucosidase (maltotetraose) | H2O + Maltotetraose -> D-Glucose + Maltotriose | cytosol | - | WP_027825238.1 or WP_027825242.1 | -
MLTG1: Maltodextrin glucosidase (maltotriose) | H2O + Maltotriose -> D-Glucose + Maltose | cytosol | 3.2.1.20 | WP_027825238.1 or WP_027825242.1 | -
PFK_2: Phosphofructokinase | ATP + D-Tagatose 6-phosphate -> ADP + H+ + D-Tagatose 1,6-biphosphate | cytosol | 2.7.1.56 | WP_027825534.1 | -
PMANM: Phosphomannomutase | D-Mannose 1-phosphate <-> D-Mannose 6-phosphate | cytosol | 5.4.2.8 | WP_027824737.1 | -
MN6PP: Mannose 6-phosphate phosphatase | H2O + D-Mannose 6-phosphate -> D-Mannose + Phosphate | cytosol | - | WP_027824973.1 or WP_027825845.1 | -
HEX4: Hexokinase (D-mannose:ATP) | ATP + D-Mannose -> ADP + H+ + D-Mannose 6-phosphate | cytosol | 2.7.1.7 | - | -
SUCR: Sucrose hydrolyzing enzyme | H2O + Sucrose -> D-Fructose + D-Glucose | cytosol | 3.2.1.48 | WP_027824626.1 or WP_027825242.1 or WP_034538194.1 | -
TRE6PH: Trehalose-6-phosphate hydrolase | H2O + Alpha,alpha'-Trehalose 6-phosphate -> D-Glucose 6-phosphate + D-Glucose | cytosol | 3.2.1.93 | WP_027825237.1 or WP_027825242.1 | -
UDPG4E: UDPglucose 4-epimerase | UDPglucose <-> UDPgalactose | cytosol | 5.1.3.2 | WP_027825086.1 | -
URIH: Uridine hydrolase | H2O + Uridine -> D-Ribose + Uracil | cytosol | 3.2.2.3 | WP_027825679.1 or WP_034538074.1 | -
XYLI1: Xylose isomerase | D-Xylose <-> D-Xylulose | cytosol | 5.3.1.5 | - | -
XYLK: Xylulokinase | ATP + D-Xylulose -> ADP + H+ + D-Xylulose 5-phosphate | cytosol | 2.7.1.17 | - | -
ACCOAL: Acetate-CoA ligase (ADP-forming) | ATP + CoA + Propionate (n-C3:0) -> ADP + Phosphate + Propanoyl-CoA | cytosol | 6.2.1.13 | - | -
PTA2: Phosphate acetyltransferase | Phosphate + Propanoyl-CoA -> CoA + Propanoyl phosphate | cytosol | 2.3.1.8 | WP_027824717.1 | -
PPAKr: Propionate kinase | ADP + Propanoyl phosphate <-> ATP + Propionate (n-C3:0) | cytosol | 2.7.2.15 | WP_027824683.1 | -
FORCT: Formyl-CoA Transferase | Formyl-CoA + Oxalate <-> Formate + Oxalyl-CoA | cytosol | 2.8.3.16 | WP_034538257.1 | -
OXCDC: Oxalyl-CoA decarboxylase | H+ + Oxalyl-CoA -> CO2 + Formyl-CoA | cytosol | 4.1.1.8 | - | -
G3PT: Glycerol-3-phosphatase | Glycerol 3-phosphate + H2O -> Glycerol + Phosphate | cytosol | 3.1.3.21 | WP_027824973.1 | -
GLYCDx: Glycerol dehydrogenase | Glycerol + NAD+ -> Dihydroxyacetone + H+ + NADH | cytosol | 1.1.1.6 | - | -
GLYK: Glycerol kinase | ATP + Glycerol -> ADP + Glycerol 3-phosphate + H+ | cytosol | 2.7.1.30 | WP_027825104.1 | -

Genes: WP_027824945.1, WP_034538074.1, WP_027825202.1, WP_027824741.1, WP_027825816.1, WP_027825850.1, WP_027825679.1, WP_027824810.1, WP_027824973.1, WP_027824626.1, WP_034538257.1, WP_027824971.1, WP_027824739.1, WP_027825794.1, WP_027825104.1, WP_027824925.1, WP_027825258.1, WP_027825402.1, WP_027825238.1, WP_027825242.1, WP_027825845.1, WP_027825534.1, WP_027824704.1, WP_027825441.1, WP_027824737.1, WP_027824683.1, WP_027824717.1, WP_034538194.1, WP_027825510.1, WP_027825237.1, WP_027825086.1